Chorismate biosynthesis in Streptomyces netropsis

Class: Metabolic intermediate biosynthesis. Proteins placed by automatic annotation (unreviewed entries).

Sub-pathway: chorismate from D-erythrose 4-phosphate and phosphoenolpyruvate
Step 1 of 7: 3-deoxy-7-phosphoheptulonate synthase (EC 2.5.1.54). Genes: FHS38_000719 (A0A7W7L6U3), FHS38_006235 (A0A7W7LH80)
  D-erythrose 4-phosphate + phosphoenolpyruvate + H2O = 7-phospho-2-dehydro-3-deoxy-D-arabino-heptonate + phosphate [RHEA:14717]
Step 2 of 7: 3-dehydroquinate synthase (EC 4.2.3.4). Genes: aroB (FHS38_002484, A0A7W7LB66)
  7-phospho-2-dehydro-3-deoxy-D-arabino-heptonate = 3-dehydroquinate + phosphate [RHEA:21968]
Step 3 of 7: 3-dehydroquinate dehydratase (EC 4.2.1.10). Genes: aroQ (FHS38_002483, A0A7W7LA68)
  3-dehydroquinate = 3-dehydroshikimate + H2O [RHEA:21096]
Step 5 of 7: shikimate kinase (EC 2.7.1.71). Genes: aroK (FHS38_002485, A0A7W7LA89)
  shikimate + ATP = 3-phosphoshikimate + ADP + H(+) [RHEA:13121]
Step 6 of 7: 3-phosphoshikimate 1-carboxyvinyltransferase (EC 2.5.1.19). Genes: aroA (FHS38_001930, A0A7W7LA54), FHS38_006518 (A0A7W7PIK4)
  3-phosphoshikimate + phosphoenolpyruvate = 5-O-(1-carboxyvinyl)-3-phosphoshikimate + phosphate [RHEA:21256]
Step 7 of 7: chorismate synthase (EC 4.2.3.5). Genes: aroC (FHS38_002486, A0A7W7LBA6)
  5-O-(1-carboxyvinyl)-3-phosphoshikimate = chorismate + phosphate [RHEA:21020]
